Organism: Mus musculus (translated from human by orthology)

Regulation collected from pathway and interaction resources:
- Creb1 (Cyclic AMP-responsive element-binding protein 1) activates [this gene product] [SPIKE; PMID 18930904]
- Sp1 activates [this gene product] [SPIKE; PMID 18930904]
- Creb1 (Cyclic AMP-responsive element-binding protein 1) induces transcription of [this gene product] [ExTRI, GEREDB, NTNU.Curated; PMID 18930904]
- Crem (cAMP-responsive element modulator) induces transcription of [this gene product] [TRRUST, DoRothEA confidence D; PMID 9510963]
- Sp1 induces transcription of [this gene product] [ExTRI, GEREDB, TRRUST, DoRothEA confidence D; PMID 18930904]
- Binding partners, no direction known: Ldha [HINT, IntAct; PMID 33961781, 35271311]; Ldhb [HINT, IntAct; PMID 33961781, 35271311, 28514442]

Target: Ldhc
Identifier: P00342
Protein name: L-lactate dehydrogenase C chain